Organism: Populus trichocarpa
Source: MapMan bin assignment (PLAZA 5.0)

Genes assigned to this bin (14):
LOC7489056, LOC18096008, LOC18096007, LOC18099417, LOC18097596, LOC7488388, LOC7482620, LOC7475540, LOC7474545, LOC18100030, LOC7480449, LOC7454997, LOC18094016, LOC18097010

MapMan bin: Phytohormone action > auxin > transport > auxin efflux transporter (PILS)
Identifier: 11.2.4.2
Parent bin: Phytohormone action > auxin > transport
